fatty acid beta-oxidation II (peroxisome) in Citrobacter europaeus
Subsystem of 1914243.6 (emmamglass/ProbioticsAndWomensHealth), a genome-scale metabolic model of Citrobacter europaeus. It holds 3 reactions and 5 genes.
The model file names no subsystems; reactions are grouped by the subsystem or pathway that their identifiers have in BiGG, VMH, KEGG or MetaCyc, so a group may be only a fragment of its pathway.
Identifiers like fnu:FN1424 are KEGG genes, often of other species, which seem to stand in for this genome's matching genes.

1. Acyl-Coa Oxidase, EC 1.3.3.6
   Hexanoyl-CoA + O2 -> (2E)-Hexenoyl-CoA + H2O2  (cytosol)
   Genes: fnu:FN1424 or chy:CHY_1350 or msa:Mycsm_04532 or rby:CEJ39_14080 or cbra:A6J81_12195

2. Acyl-Coa Oxidase, EC 1.3.3.6
   Myristoyl-CoA + O2 -> (2E)-Tetradecenoyl-CoA + H2O2  (cytosol)
   Genes: msa:Mycsm_04532 or rby:CEJ39_14080 or cbra:A6J81_12195

3. Acyl-Coa Oxidase, EC 1.3.3.6
   O2 + Palmitoyl-CoA -> (2E)-Hexadecenoyl-CoA + H2O2  (cytosol)
   Genes: msa:Mycsm_04532 or rby:CEJ39_14080 or cbra:A6J81_12195

Genes: fnu:FN1424, chy:CHY_1350, msa:Mycsm_04532, rby:CEJ39_14080, cbra:A6J81_12195